Aromatic Compound degradation in Mycobacterium mageritense DSM 44476 CIP 104973
Subsystem of EMBL GEMs Mycobacterium mageritense DSM 44476 CIP 104973, a genome-scale metabolic model of Mycobacterium mageritense DSM 44476 CIP 104973. It holds 11 reactions and 12 genes.
The model file names no subsystems; reactions are grouped by the subsystem or pathway that their identifiers have in BiGG, VMH, KEGG or MetaCyc, so a group may be only a fragment of its pathway.

1. Benzyl alcohol dehydrogenase, EC 1.1.1.90
   NAD+ + Benzyl alcohol <=> H+ + NADH + Benzaldehyde  (cytosol)
   Genes: WP_036432033.1 or WP_036434136.1

2. Benzaldehyde dehydrogenase, EC 1.2.1.29
   H2O + NAD+ + Benzaldehyde => 2 H+ + NADH + Benzoate  (cytosol)
   Genes: WP_051578943.1 or WP_081812649.1

3. Succinyl:benzoate CoA transferase
   4 H+ + Succinyl-CoA + Benzoate <=> Succinate + Benzoyl-CoA  (cytosol)
   Genes: WP_036431533.1

4. Benzylsuccinate CoA-transferase, EC 2.8.3.15
   Succinyl-CoA + Benzylsuccinate <=> Succinate + Benzylsuccinyl-CoA  (cytosol)
   Genes: WP_036428138.1 and WP_036439437.1

5. Succinyl:4-hydroxybenzoate CoA transferase
   4-Hydroxybenzoate + Succinyl-CoA <=> Succinate + 4 hydroxybenoyl CoA  (cytosol)
   Genes: WP_036431533.1

6. 4-hydroxybenzoylCoA reducatse
   6 H+ + 4 hydroxybenoyl CoA + Ferredoxin (reduced form 4:2) => H2O + Benzoyl-CoA + Ferredoxin (oxidized form 4:2)  (cytosol)
   Genes: WP_036429983.1 and WP_036433435.1 and WP_081812866.1

7. Benzylsuccinyl-CoA dehydrogenase
   FADH2 + E-Phenylitaconyl-CoA => FAD + Benzylsuccinyl-CoA  (cytosol)
   Genes: WP_036436191.1

8. Benzylsuccinate synthase, EC 4.1.99.11
   Fumarate + Toluene <=> Benzylsuccinate  (cytosol)

9. Phenylitaconyl-CoA hydratase, EC 4.2.1.-
   H2O + E-Phenylitaconyl-CoA <=> (Hydroxymethylphenyl)succinyl-CoA  (cytosol)
   Genes: WP_036427882.1

10. 2-[hydroxy(phenyl)methyl]-succinyl-CoA dehydrogenase
   NAD+ + (Hydroxymethylphenyl)succinyl-CoA <=> H+ + NADH + O-Succinylbenzoyl-CoA  (cytosol)

11. VNDH 2, EC 1.2.1.64
   H2O + NAD+ + 4-Hydroxybenzaldehyde => 4-Hydroxybenzoate + 2 H+ + NADH  (cytosol)
   Genes: WP_051578943.1